Organism: Glycine max
Source: MapMan bin assignment (PLAZA 5.0)

Genes assigned to this bin (2):
- LOC100797748 (eukaryotic translation initiation factor 3 subunit E)
- LOC100788418 (eukaryotic translation initiation factor 3 subunit E)

MapMan bin: Protein biosynthesis > translation initiation > Pre-Initiation Complex (PIC) module > eIF3 mRNA-to-PIC binding complex > component eIF3e
Identifier: 17.4.1.3.5
Parent bin: Protein biosynthesis > translation initiation > Pre-Initiation Complex (PIC) module > eIF3 mRNA-to-PIC binding complex
